Urea degradation in Rhizobium sophorae

Class: Nitrogen metabolism. Proteins placed by automatic annotation (unreviewed entries).

Sub-pathway: CO(2) and NH(3) from urea (urease route)
Step 1 of 1: urease (EC 3.5.1.5). Genes: ureB (G9X64_34600, A0A7Y3SD56), ureA (G9X64_34590, A0A7Y3SDD4), ureC (G9X64_34615, A0A7Y3WIV3)
  urea + 2 H2O + H(+) = hydrogencarbonate + 2 NH4(+) [RHEA:20557]
